(R)-pantothenate biosynthesis in Aspergillus niger CBS 513.88

Class: Cofactor biosynthesis. Proteins placed by automatic annotation (unreviewed entries).

Sub-pathway: (R)-pantoate from 3-methyl-2-oxobutanoate
Step 1 of 2: 3-methyl-2-oxobutanoate hydroxymethyltransferase (EC 2.1.2.11). Genes: An11g06930 (A2QWY8)
  (6R)-5,10-methylene-5,6,7,8-tetrahydrofolate + 3-methyl-2-oxobutanoate + H2O = 2-dehydropantoate + (6S)-5,6,7,8-tetrahydrofolate [RHEA:11824]

Sub-pathway: (R)-pantothenate from (R)-pantoate and beta-alanine
Step 1 of 1: pantoate--beta-alanine ligase (AMP-forming) (EC 6.3.2.1). Genes: An18g01970 (A2RA54)
  (R)-pantoate + beta-alanine + ATP = (R)-pantothenate + AMP + diphosphate + H(+) [RHEA:10912]
